Organism: Pedobacter polaris. Proteins placed by automatic annotation (unreviewed entries).

Sub-pathway: chorismate from D-erythrose 4-phosphate and phosphoenolpyruvate
Step 3 of 7: 3-dehydroquinate dehydratase (EC 4.2.1.10). Genes: aroQ (FA048_08325, A0A4U1CRB4)
  3-dehydroquinate = 3-dehydroshikimate + H2O [RHEA:21096]
Step 5 of 7: shikimate kinase (EC 2.7.1.71). Genes: aroK (FA048_18750, A0A4U1CG29)
  shikimate + ATP = 3-phosphoshikimate + ADP + H(+) [RHEA:13121]
Step 6 of 7: 3-phosphoshikimate 1-carboxyvinyltransferase (EC 2.5.1.19). Genes: aroA (FA048_10930, A0A4V5P281)
  3-phosphoshikimate + phosphoenolpyruvate = 5-O-(1-carboxyvinyl)-3-phosphoshikimate + phosphate [RHEA:21256]
Step 7 of 7: chorismate synthase (EC 4.2.3.5). Genes: aroC (FA048_10935, A0A4U1CSG5)
  5-O-(1-carboxyvinyl)-3-phosphoshikimate = chorismate + phosphate [RHEA:21020]

Pathway: chorismate biosynthesis (metabolic intermediate biosynthesis) in Pedobacter polaris.
